Acetoin degradation in Prauserella flavalba

Class: Ketone degradation. Proteins placed by automatic annotation (unreviewed entries).

Other members. Genes: BA062_23110 (A0A318LH72)
